Prephenate biosynthesis in Pseudoduganella ginsengisoli

Class: Metabolic intermediate biosynthesis. Proteins placed by automatic annotation (unreviewed entries).

Sub-pathway: prephenate from chorismate
Step 1 of 1: chorismate mutase (EC 5.4.99.5); prephenate dehydratase (EC 4.2.1.51). Genes: pheA (GM668_18735, A0A6L6Q4R6)
  chorismate = prephenate [RHEA:13897]
  prephenate + H(+) = 3-phenylpyruvate + CO2 + H2O [RHEA:21648]
